Lipid metabolism > fatty acid biosynthesis > mitochondrial fatty acid synthase (mtFAS) system > acyl carrier protein (mtACP)
Brassica rapa, MapMan bin assignment (PLAZA 5.0)

Identifier: 5.1.5.1
Parent bin: Lipid metabolism > fatty acid biosynthesis > mitochondrial fatty acid synthase (mtFAS) system

Genes assigned to this bin (6):
BraA02t06372Z, BraA02t08149Z, BraA03t11690Z, BraA04t16682Z, BraA05t19453Z, BraA07t30904Z
